A KEGG organism pathway
Organism: Propionimicrobium sp. PCR01-08-3 (Prokaryotes > Bacteria > Actinomycetota > Propionimicrobium)
Genes are placed on KEGG's reference pathway by orthology. The organism may not use every step.

Reaction sequence 1:
Step 1: Propanoyl-CoA => (S)-Methylmalonyl-CoA. ATP + Propanoyl-CoA + HCO3- <=> ADP + Orthophosphate + (S)-Methylmalonyl-CoA (R01859, EC 6.4.1.3). Catalysed by acetyl-CoA/propionyl-CoA/long-chain acyl-CoA carboxylase, biotin carboxylase, biotin carboxyl carrier protein: QQ658_02775; propionyl-CoA/long-chain acyl-CoA carboxylase carboxyl transferase subunit: QQ658_02800.
Step 2: (S)-Methylmalonyl-CoA <=> (R)-Methylmalonyl-CoA. (R)-Methylmalonyl-CoA <=> (S)-Methylmalonyl-CoA (R02765, EC 5.1.99.1). Catalysed by methylmalonyl-CoA/ethylmalonyl-CoA epimerase: mce (QQ658_05660).
Step 3: (R)-Methylmalonyl-CoA <=> Succinyl-CoA (R00833, EC 5.4.99.2). Catalysed by methylmalonyl-CoA mutase: scpA (QQ658_09855), mutA (QQ658_09860).

Further reactions:
- Propanoyl-CoA <=> Propenoyl-CoA. Electron-transferring flavoprotein + Propanoyl-CoA <=> Reduced electron-transferring flavoprotein + Propenoyl-CoA (R04432, EC 1.3.8.1). Catalysed by butyryl-CoA dehydrogenase: QQ658_08410.
- 3-Oxopropanoate => Acetyl-CoA. 3-Oxopropanoate + CoA + NAD+ <=> Acetyl-CoA + CO2 + NADH + H+ (R00705, EC 1.2.1.18, 1.2.1.27). Catalysed by malonate-semialdehyde dehydrogenase (acetylating) / methylmalonate-semialdehyde dehydrogenase: QQ658_10025.
- 3-Oxopropanoate => Acetyl-CoA. 3-Oxopropanoate + CoA + NADP+ <=> Acetyl-CoA + CO2 + NADPH + H+ (R00706, EC 1.2.1.18). Catalysed by malonate-semialdehyde dehydrogenase (acetylating) / methylmalonate-semialdehyde dehydrogenase: QQ658_10025.
- (Z)-But-2-ene-1,2,3-tricarboxylate <=> (2S,3R)-3-Hydroxybutane-1,2,3-tricarboxylate. (2S,3R)-3-Hydroxybutane-1,2,3-tricarboxylate <=> (Z)-But-2-ene-1,2,3-tricarboxylate + H2O (R04425, EC 4.2.1.99). Catalysed by aconitate hydratase A / 2-methylisocitrate dehydratase: acnA (QQ658_07550).
- Propanoyl-CoA <=> Propionyladenylate. Propionyladenylate + CoA <=> AMP + Propanoyl-CoA (R00926, EC 6.2.1.1). Catalysed by acetyl-CoA synthetase: acs (QQ658_07955).
- Propionyladenylate <=> Propanoate. ATP + Propanoate <=> Diphosphate + Propionyladenylate (R01354, EC 6.2.1.1). Catalysed by acetyl-CoA synthetase: acs.
- Propanoyl phosphate <=> Propanoyl-CoA. Propanoyl-CoA + Orthophosphate <=> Propanoyl phosphate + CoA (R00921, EC 2.3.1.8). Catalysed by phosphate acetyltransferase: pta (QQ658_11490), pta (QQ658_14310); putative phosphotransacetylase: pduL (QQ658_06775).
- Thiamin diphosphate + 2-Oxobutanoate => 2-(alpha-Hydroxypropyl)thiamine diphosphate. 2-Oxobutanoate + Thiamin diphosphate <=> 2-(alpha-Hydroxypropyl)thiamine diphosphate + CO2 (R10996, EC 1.2.4.4). Catalysed by 2-oxoisovalerate dehydrogenase E1 component subunit alpha: QQ658_14505; 2-oxoisovalerate dehydrogenase E1 component subunit beta: QQ658_14510; 2-oxoisovalerate dehydrogenase E1 component: QQ658_07605.
- 2-(alpha-Hydroxypropyl)thiamine diphosphate + Enzyme N6-(lipoyl)lysine <=> Enzyme N6-(S-propyldihydrolipoyl)lysine + Thiamin diphosphate (R10997, EC 1.2.4.4). Catalysed by 2-oxoisovalerate dehydrogenase E1 component subunit alpha: QQ658_14505; 2-oxoisovalerate dehydrogenase E1 component subunit beta: QQ658_14510; 2-oxoisovalerate dehydrogenase E1 component: QQ658_07605.
- Enzyme N6-(S-propyldihydrolipoyl)lysine => Enzyme N6-(dihydrolipoyl)lysine + Propanoyl-CoA. Propanoyl-CoA + Enzyme N6-(dihydrolipoyl)lysine <=> CoA + Enzyme N6-(S-propyldihydrolipoyl)lysine (R10998, EC 2.3.1.168). Catalysed by 2-oxoisovalerate dehydrogenase E2 component (dihydrolipoyl transacylase): QQ658_14520.
- Enzyme N6-(dihydrolipoyl)lysine => Enzyme N6-(lipoyl)lysine. Enzyme N6-(dihydrolipoyl)lysine + NAD+ <=> Enzyme N6-(lipoyl)lysine + NADH + H+ (R07618, EC 1.8.1.4). Catalysed by dihydrolipoyl dehydrogenase: lpdA (QQ658_07275), QQ658_12485.
- Propanoate <=> Propanoyl-CoA. Acetyl-CoA + Propanoate <=> Acetate + Propanoyl-CoA (R00928, EC 2.8.3.1). Catalysed by propionate CoA-transferase: QQ658_08420.
- Propanoate <=> Propanoyl phosphate. ATP + Propanoate <=> ADP + Propanoyl phosphate (R01353, EC 2.7.2.1). Catalysed by acetate kinase: QQ658_14285.
- Acetyl-CoA => Malonyl-CoA. ATP + Acetyl-CoA + HCO3- <=> ADP + Orthophosphate + Malonyl-CoA (R00742, EC 6.4.1.2). Catalysed by acetyl-CoA/propionyl-CoA/long-chain acyl-CoA carboxylase, biotin carboxylase, biotin carboxyl carrier protein: QQ658_02775.
- Malonyl-CoA <=> Acetyl-CoA. Malonyl-CoA + Pyruvate <=> Acetyl-CoA + Oxaloacetate (R00353, EC 2.1.3.1). Catalysed by methylmalonyl-CoA carboxyltransferase 5S subunit: QQ658_12420; methylmalonyl-CoA carboxyltransferase 12S subunit: QQ658_12410, QQ658_12415; methylmalonyl-CoA carboxyltransferase 1.3S subunit: QQ658_12405.
- (S)-Methylmalonyl-CoA <=> Propanoyl-CoA. (S)-Methylmalonyl-CoA + Pyruvate <=> Propanoyl-CoA + Oxaloacetate (R00930, EC 2.1.3.1). Catalysed by methylmalonyl-CoA carboxyltransferase 5S subunit: QQ658_12420.
- (S)-Methylmalonate semialdehyde => Propanoyl-CoA. (S)-Methylmalonate semialdehyde + CoA + NAD+ <=> Propanoyl-CoA + CO2 + NADH + H+ (R00935, EC 1.2.1.27). Catalysed by malonate-semialdehyde dehydrogenase (acetylating) / methylmalonate-semialdehyde dehydrogenase: QQ658_10025.
- Succinate <=> Succinyl-CoA. ATP + Succinate + CoA <=> ADP + Orthophosphate + Succinyl-CoA (R00405, EC 6.2.1.5). Catalysed by succinyl-CoA synthetase alpha subunit: sucD (QQ658_02610).
- 2-Hydroxybutanoic acid <=> 2-Oxobutanoate. 2-Hydroxybutanoic acid + NAD+ <=> 2-Oxobutanoate + NADH + H+ (R01000, EC 1.1.1.27). Catalysed by L-lactate dehydrogenase: QQ658_13305, QQ658_14460.
- Propane-1,2-diol => Propanal. Propane-1,2-diol <=> Propanal + H2O (R02376, EC 4.2.1.28). Catalysed by propanediol dehydratase large subunit: QQ658_06810; propanediol dehydratase medium subunit: QQ658_06805; propanediol dehydratase small subunit: QQ658_06800.
- Propanal => Propanoyl-CoA. Propanal + NAD+ + CoA <=> Propanoyl-CoA + NADH + H+ (R09097, EC 1.2.1.87). Catalysed by propionaldehyde dehydrogenase: QQ658_06750.
- (S)-Lactate <=> Lactoyl-CoA. Lactoyl-CoA + Propanoate <=> (S)-Lactate + Propanoyl-CoA (R01449, EC 2.8.3.1). Catalysed by propionate CoA-transferase: QQ658_08420.

Compounds on the reference map, across all species:
Acetyl-CoA; Succinate; Thiamin diphosphate; Malonyl-CoA; Succinyl-CoA; beta-Alanine; Propanoyl-CoA; 2-Oxobutanoate; Glycerone phosphate; Propanoate; (S)-Lactate; 3-Oxopropanoate; (S)-Lactaldehyde; Propanal; Acrylic acid; Methylglyoxal; Propane-1,2-diol; (S)-Methylmalonyl-CoA; Propynoate; Lactoyl-CoA; Propenoyl-CoA; 3-Hydroxypropanoate; (R)-Methylmalonyl-CoA; Methylmalonate; 2-Methylcitrate; beta-Alanyl-CoA; Propanoyl phosphate; (Z)-But-2-ene-1,2,3-tricarboxylate; (2S,3R)-3-Hydroxybutane-1,2,3-tricarboxylate; Hydroxyacetone; 3-Hydroxypropionyl-CoA; Propane-1-ol; Propionyladenylate; 2-Hydroxybutanoic acid; 3-Oxopropionyl-CoA; (S)-Methylmalonate semialdehyde; Enzyme N6-(lipoyl)lysine; Enzyme N6-(dihydrolipoyl)lysine; 2-(alpha-Hydroxypropyl)thiamine diphosphate; Enzyme N6-(S-propyldihydrolipoyl)lysine; 2-Methyl-trans-aconitate

Name of this pathway: Propanoate metabolism - Propionimicrobium sp. PCR01-08-3
KEGG pathway prop00640
Class: Metabolism > Carbohydrate metabolism

Related pathways:
- Glycolysis / Gluconeogenesis; Citrate cycle (TCA cycle); Glycine, serine and threonine metabolism; Cysteine and methionine metabolism; Valine, leucine and isoleucine degradation; beta-Alanine metabolism; Pyruvate metabolism; C5-Branched dibasic acid metabolism; Pantothenate and CoA biosynthesis
